Arginine and proline metabolism in unclassified Christensenellaceae-Catabacteriaceae (metagenomic species pangenome msp_1094)
Subsystem of Gut microbiome atlas model msp_1094, a genome-scale metabolic model of unclassified Christensenellaceae-Catabacteriaceae (metagenomic species pangenome msp_1094). It holds 18 reactions.
The model file names no subsystems; reactions are grouped by the subsystem or pathway that their identifiers have in BiGG, VMH, KEGG or MetaCyc, so a group may be only a fragment of its pathway.

reaction | equation | compartment | EC | gene rule | PMID
L-Arginine carboxy-lyase | L-Arginine + H+ => CO2 + Agmatine | cytosol | 4.1.1.19 | - | -
L-Proline:NAD+ 5-oxidoreductase | NAD + L-Proline <=> NADH + H+ + 1-Pyrroline-5-carboxylate | cytosol | 1.5.1.2 | - | -
L-Proline:NADP+ 5-oxidoreductase | NADP + L-Proline <=> NADPH + H+ + 1-Pyrroline-5-carboxylate | cytosol | 1.5.1.2 | - | -
N2-Acetyl-L-ornithine:2-oxoglutarate aminotransferase | 2-Oxoglutarate + N-Acetylornithine <=> L-Glutamate + 2-Acetamido-5-oxopentanoate | cytosol | 2.6.1.11 | - | -
Acetyl-CoA:L-glutamate N-acetyltransferase | Acetyl-CoA + L-Glutamate => CoA + H+ + N-Acetyl-L-glutamate | cytosol | 2.3.1.1 | - | -
N2-Acetyl-L-ornithine:L-glutamate N-acetyltransferase | L-Glutamate + N-Acetylornithine <=> Ornithine + N-Acetyl-L-glutamate | cytosol | 2.3.1.35 | - | -
L-Ornithine carboxy-lyase | Ornithine + H+ => CO2 + Putrescine | cytosol | 4.1.1.17 | - | -
putrescine:2-oxoglutarate aminotransferase | 2-Oxoglutarate + Putrescine <=> L-Glutamate + 4-Aminobutanal | cytosol | 2.6.1.29, 2.6.1.82 | - | -
4-Aminobutyraldehyde:NAD+ oxidoreductase | H2O + NADP + 4-Aminobutanal => NADPH + 2 H+ + GABA | cytosol | 1.2.1.3 | - | -
4-aminobutanal:NAD+ 1-oxidoreductase | H2O + NAD + 4-Aminobutanal => NADH + 2 H+ + GABA | cytosol | 1.2.1.19, 1.2.1.3 | - | -
Carbamoyl-phosphate:L-ornithine carbamoyltransferase | Ornithine + Carbamoylphosphate => Phosphate + 2 H+ + Citrulline | cytosol | 2.1.3.3 | - | -
ATP:N-acetyl-L-glutamate 5-phosphotransferase | ATP + H+ + N-Acetyl-L-glutamate <=> ADP + n-acetylglutamyl-phosphate | cytosol | 2.7.2.8 | - | -
N-Acetyl-L-glutamate-5-semialdehyde:NADP+ 5-oxidoreductase | NADP + Phosphate + 2-Acetamido-5-oxopentanoate <=> NADPH + n-acetylglutamyl-phosphate | cytosol | 1.2.1.38 | - | -
4-Guanidinobutanamide amidohydrolase | H2O + 4-Guanidinobutanamide => NH3 + 4-Guanidinobutanoate | cytosol | 3.5.1.4 | - | -
trans-4-Hydroxy-L-proline:NAD+ 5-oxidoreductase | NAD + trans-4-Hydroxy-L-proline <=> NADH + H+ + 3-Hydroxy-L-1-pyrroline-5-carboxylate | cytosol | 1.5.1.2, 1.5.1.12 | - | -
trans-4-Hydroxy-L-proline:NADP+ 5-oxidoreductase | NADP + trans-4-Hydroxy-L-proline <=> NADPH + H+ + 3-Hydroxy-L-1-pyrroline-5-carboxylate | cytosol | 1.5.1.2, 1.5.1.12 | - | -
L-Glutamate-5-semialdehyde:NADP+ 5-oxidoreductase (phosphorylationg) | NADP + Phosphate + L-Glutamate5-semialdehyde <=> NADPH + L-Glutamyl 5-phosphate | cytosol | 1.2.1.41 | - | -
N4-Acetylaminobutanal:NAD+ oxidoreductase | H2O + NAD + N4-Acetylaminobutanal => NADH + 2 H+ + 4-Acetamidobutanoate | cytosol | 1.2.1.3 | - | -